A KEGG organism pathway
Organism: Cetobacterium somerae (Prokaryotes > Bacteria > Fusobacteriota > Cetobacterium)
Derived from the reference map by orthology, which does not show that the pathway is active here.

[Reactions]
Ubiquinone + NADH + H+ => Ubiquinol + NAD+. Ubiquinone + NADH + H+ + 4 H+ <=> Ubiquinol + NAD+ + 4 H+ (R11945, EC 7.1.1.2). Catalysed by NADH-quinone oxidoreductase subunit E: MKD34_02830; NADH-quinone oxidoreductase subunit G: MKD34_10880.

[Other genes on the map]
atpA (MKD34_02775): F0F1 ATP synthase subunit alpha [K02111; EC 7.1.2.2, 7.2.2.1]
atpD (MKD34_02785): F0F1 ATP synthase subunit beta [K02112; EC 7.1.2.2, 7.2.2.1]
atpG (MKD34_02780): ATP synthase F1 subunit gamma [K02115]
atpH (MKD34_02770): ATP synthase F1 subunit delta [K02113]
MKD34_02790: F0F1 ATP synthase subunit epsilon [K02114]
atpB (MKD34_02755): F0F1 ATP synthase subunit A [K02108]
atpF (MKD34_02765): F0F1 ATP synthase subunit B [K02109]
atpE (MKD34_02760): ATP synthase F0 subunit C [K02110]
MKD34_03915: plasma-membrane proton-efflux P-type ATPase [K01535; EC 7.1.2.1]
MKD34_02815: putative manganese-dependent inorganic diphosphatase [K15986; EC 3.6.1.1]
ppk1 (MKD34_03910): polyphosphate kinase 1 [K00937; EC 2.7.4.1]
ppk1 (MKD34_08115): polyphosphate kinase 1 [K00937; EC 2.7.4.1]

Name of this pathway: Oxidative phosphorylation - Cetobacterium somerae
KEGG pathway csom00190
Class: Metabolism > Energy metabolism

[Modules complete in this genome]
F-type ATPase, prokaryotes and chloroplasts (M00157)
